One subsystem of EMBL GEMs Kibdelosporangium aridum DSM 43828, a genome-scale metabolic model of Kibdelosporangium aridum DSM 43828: 3 reactions and 3 genes.
The model file names no subsystems; reactions are grouped by the subsystem or pathway that their identifiers have in BiGG, VMH, KEGG or MetaCyc, so a group may be only a fragment of its pathway.

reaction | equation | compartment | EC | gene rule | PMID
5 carboxymethyl 2 hydroxymuconate delta isomerase | 5-Carboxymethyl-2-hydroxymuconate → 5-Carboxy-2-oxohept-3-enedioate | cytosol | 5.3.3.10 | - | -
2-hydroxyhepta-2,4-diene-1,7-dioate isomerase | 2-Hydroxyhepta-2-4-dienedioate ⇌ 2-Oxohept-3-ene-1,7-dioate | cytosol | - | WP_084424481.1 | -
2-oxo-hept-3-ene-1,7-dioate hydratase | H2O + 2-Oxohept-3-ene-1,7-dioate → 2,4-Dihydroxyhept-2-enedioate | cytosol | 4.2.1.- | WP_033381463.1 or WP_084430028.1 | -

Subsystem: Tyrosine metabolism